UDP-N-acetyl-D-glucosamine biosynthesis II

Organism: Prunus avium
Source: SweetcherryCyc enzyme list, placed on PMN pathways by enzyme name (computationally predicted pathway/genome database)

Reactions in order:
1. D-glucopyranose + ATP => D-glucopyranose 6-phosphate + ADP + H+ (EC 2.7.1.1, 2.7.1.2; GLUCOKIN-RXN)
   enzyme: hexokinase, encoded by PAV_SC0000764.1_G430.1.MK, PAV_SC0001364.1_G170.1.MK, PAV_SC0000212.1_G990.1.MK, PAV_SC0000376.1_G050.1.MK, PAV_SC0000015.1_G280.1.MK
   enzyme: glucokinase, encoded by PAV_SC0001781.1_G120.1.MK
2. α-D-glucose 6-phosphate <=> β-D-fructofuranose 6-phosphate (EC 5.3.1.9; PGLUCISOM-RXN)
   enzyme: glucose-6-phosphate isomerase, encoded by PAV_SC0000078.1_G020.1.MK, PAV_SC0001196.1_G060.1.BR, PAV_SC0001275.1_G700.1.BR, PAV_SC0000257.1_G920.1.MK, PAV_SC0000009.1_G170.1.BR, PAV_SC0000624.1_G1830.1.BR
3. L-glutamine + β-D-fructofuranose 6-phosphate <=> L-glutamate + D-glucosamine 6-phosphate (EC 2.6.1.16; L-GLN-FRUCT-6-P-AMINOTRANS-RXN)
   no enzyme is linked to this step in the database
4. D-glucosamine 6-phosphate + acetyl-CoA => N-acetyl-D-glucosamine 6-phosphate + H+ + coenzyme A (EC 2.3.1.4; GLUCOSAMINEPNACETYLTRANS-RXN)
   enzyme: glucosamine-6-phosphate acetyltransferase, encoded by PAV_CO4059249.1_G010.1.MK
5. N-acetyl-D-glucosamine 6-phosphate => N-acetyl-α-D-glucosamine 1-phosphate (EC 5.4.2.3; PHOSACETYLGLUCOSAMINEMUT-RXN)
   enzyme: phosphoacetylglucosamine mutase, encoded by PAV_SC0001243.1_G080.1.MK
6. UTP + N-acetyl-α-D-glucosamine 1-phosphate + H+ => UDP-N-acetyl-α-D-glucosamine + diphosphate (EC 2.7.7.23; NAG1P-URIDYLTRANS-RXN)
   enzyme: N-acetylglucosamine-1-phosphate uridyltransferase, encoded by PAV_SC0001337.1_G030.1.MK, PAV_SC0001342.1_G070.1.MK

Genes (16): PAV_SC0000764.1_G430.1.MK, PAV_SC0001364.1_G170.1.MK, PAV_SC0000212.1_G990.1.MK, PAV_SC0001781.1_G120.1.MK, HKL1, PAV_SC0000015.1_G280.1.MK, PAV_SC0000078.1_G020.1.MK, PAV_SC0001196.1_G060.1.BR, PAV_SC0001275.1_G700.1.BR, PGI1, PAV_SC0000009.1_G170.1.BR, PAV_SC0000624.1_G1830.1.BR, GNA1, PAV_SC0001243.1_G080.1.MK, PAV_SC0001337.1_G030.1.MK, PAV_SC0001342.1_G070.1.MK

Identifier: UDPNACETYLGALSYN-PWY
Synonyms: UDP-N-acetylgalactosamine biosynthesis; hexosamine biosynthetic pathway
Pathway class: UDP-N-acetyl-D-glucosamine Biosynthesis
Evidence in the reference record: computational

Summary (from the reference record of this pathway):
General Information: UDP-N-acetyl-α-D-glucosamine (UDP-GlcNAc) plays an important role in protein and lipid glycosylation in eukaryotes. The glycans on cell surface glycoproteins are instrumental for cell-cell or cell-matrix interactions, although their exact function is poorly understood [PMID 8278542]. Asn (N)-linked glycans (N-glycans) are components of most membrane-associated and secreted proteins in eukaryotic cells. N-glycans are assembled by the initial step of the transfer of a synthesized dolichol-linked oligosaccharide precursor en bloc to a nascent polypeptide chain in the endoplasmic reticulum (see dolichyl-diphosphooligosaccharide biosynthesis) [PMID 17138701]. UDP-GlcNAc also involves the generation of glycosylphosphatidylinositol linkers for anchoring a variety of cell surface molecules to the plasma membrane. Glycosylphosphatidylinositol assembly initiates with the transfer of GlcNAc from UDP-GlcNAc to an L-1-phosphatidyl-inositol (see reaction an L-1-phosphatidyl-inositol + UDP-N-acetyl-α-D-glucosamine = a 6-(N-acetyl-α-D-glucosaminyl)-1-phosphatidyl-1D-myo-inositol + UDP + H+) [PMID 15772281], which is catalyzed by O-linked N-acetylglucosamine transferases (OGTs). OGT activity is required during gametogenesis and embryogenesis [PMID 12136030]. Generation of UDP-GlcNAc is possible by both de novo synthesis (this pathway) and salvage pathways, and the respective enzymes have been identified. In Arabidopsis, enzymes have been predicted to catalyze all the steps of this pathway, but their catalytic activities remain to be ascertained.
